Organism: Saonia flava. Proteins placed by automatic annotation (unreviewed entries).

Sub-pathway: 2-oxobutanoate from L-threonine
Step 1 of 1: threonine ammonia-lyase (EC 4.3.1.19). Genes: ilvA (GGR42_000535, A0A846QUU5)
  L-threonine = 2-oxobutanoate + NH4(+) [RHEA:22108]

Sub-pathway: L-isoleucine from 2-oxobutanoate
Step 1 of 4: acetolactate synthase (EC 2.2.1.6). Genes: GGR42_000539 (A0A846QS96), GGR42_000537 (A0A846QWU6)
  2 pyruvate + H(+) = (2S)-2-acetolactate + CO2 [RHEA:25249]
Step 2 of 4: ketol-acid reductoisomerase (NADP(+)) (EC 1.1.1.86); ketol-acid reductoisomerase [NAD(P)(+)] (EC 1.1.1.383). Genes: ilvC (GGR42_000536, A0A846QY85)
  (2R)-2,3-dihydroxy-3-methylbutanoate + NADP(+) = (2S)-2-acetolactate + NADPH + H(+) [RHEA:22068]
  (2R,3R)-2,3-dihydroxy-3-methylpentanoate + NADP(+) = (S)-2-ethyl-2-hydroxy-3-oxobutanoate + NADPH + H(+) [RHEA:13493]
Step 3 of 4: dihydroxy-acid dehydratase (EC 4.2.1.9). Genes: ilvD (GGR42_000540, A0A846QPP2)
  (2R,3R)-2,3-dihydroxy-3-methylpentanoate = (S)-3-methyl-2-oxopentanoate + H2O [RHEA:27694]
  (2R)-2,3-dihydroxy-3-methylbutanoate = 3-methyl-2-oxobutanoate + H2O [RHEA:24809]
Step 4 of 4: branched-chain-amino-acid transaminase (EC 2.6.1.42). Genes: GGR42_002991 (A0A846R009)
  L-leucine + 2-oxoglutarate = 4-methyl-2-oxopentanoate + L-glutamate [RHEA:18321]
  L-valine + 2-oxoglutarate = 3-methyl-2-oxobutanoate + L-glutamate [RHEA:24813]
  L-isoleucine + 2-oxoglutarate = (S)-3-methyl-2-oxopentanoate + L-glutamate [RHEA:24801]

Pathway: L-isoleucine biosynthesis (amino-acid biosynthesis) in Saonia flava.
